Hydrogen Sulfide Biosynthesis I (SMP0362790)

Organism: Eikenella corrodens ATCC 23834
Category: Metabolite Pathway / Metabolic
Propagated by homology from SMP0002078

Description:
Many bacteria can produce hydrogen sulfide, which can be used as defense system against antibiotics and oxidative stress. This pathway is one of the hydrogen sulfide biosynthesis pathways (totally two). L-Cysteine is transported by L-cysteine ABC transporter and convert to 3-mercaptopyruvic acid by facilitation of aspartate aminotransferase. 3-Mercaptopyruvic acid is later catalyzed to form pyruvic acid and hydrogen sulfide by 3-mercaptopyruvate sulfurtransferase.

Compounds and other labels in the diagram:
3-Mercaptopyruvic acid; Adenosine diphosphate; Adenosine triphosphate; Hydrogen Ion; Hydrogen sulfide; L-Cysteine; L-Glutamic acid; Oxoglutaric acid; Phosphate; Protein; Pyruvic acid; Water